# Sulfur relay system - Streptomyces calvus
KEGG pathway sast04122
Organism: Streptomyces calvus (Prokaryotes > Bacteria > Actinomycetota > Streptomyces)
Projected from a reference pathway through KEGG orthologs, so not all of it need apply to this organism.
Class: Genetic Information Processing > Folding, sorting and degradation

Interactions and regulation (reference wiring, genes placed by orthology)
Key: -> activation, -| inhibition, => induced expression, =| repressed expression, --- binding, -+- dissociation, ..> indirect effect, -/- lost interaction, ... state change.
CD934_09645 [iscS]/CD934_24705 [iscS] -> CD934_07840 [TST]/CD934_13825 [TST]
CD934_13325 [moaD]/CD934_13840 [moaD]/CD934_20815 [moaD] --- CD934_11015 [moeZR]
CD934_13325 [moaD]/CD934_13840 [moaD]/CD934_20815 [moaD] -> CD934_10895 [MOCS2B]
CD934_09645 [iscS]/CD934_24705 [iscS] -> CD934_11015 [moeZR]

Genes
CD934_09645: cysteine desulfurase NifS [K04487; EC 2.8.1.7]
CD934_24705: cysteine desulfurase [K04487; EC 2.8.1.7]
CD934_07840: sulfurtransferase [K01011; EC 2.8.1.1, 2.8.1.2]
CD934_13825: sulfurtransferase [K01011; EC 2.8.1.1, 2.8.1.2]
CD934_09630: tRNA 2-thiouridine(34) synthase MnmA [K00566; EC 2.8.1.13]
CD934_10895: molybdopterin biosynthesis protein MoeE [K03635; EC 2.8.1.12]
CD934_26560: GTP 3',8-cyclase MoaA [K03639; EC 4.1.99.22]
CD934_13325: molybdopterin synthase sulfur carrier subunit [K03636]
CD934_13840: molybdopterin synthase sulfur carrier subunit [K03636]
CD934_20815: molybdopterin synthase sulfur carrier subunit [K03636]
CD934_11015: adenylyltransferase/sulfurtransferase MoeZ [K21147; EC 2.7.7.80, 2.7.7.-, 2.8.1.11, 2.8.1.-]
moaC (CD934_19440): cyclic pyranopterin monophosphate synthase MoaC [K03637; EC 4.6.1.17]
thiS (CD934_24960): thiamine biosynthesis protein ThiS [K03154]
cysM (CD934_20820): cysteine synthase
CD934_30860: pyridoxal-5'-phosphate-dependent protein subunit beta [K21148; EC 2.5.1.113]
CD934_20805: peptidase [K21140; EC 3.13.1.6]
